Organism: Candidatus Methylomirabilis limnetica. Proteins placed by automatic annotation (unreviewed entries).

Other members. Genes: accC (CLG94_02070, A0A2T4U0L0)

Pathway: malonyl-CoA biosynthesis (lipid metabolism) in Candidatus Methylomirabilis limnetica.
